One subsystem of EMBL GEMs Prochlorococcus marinus str MIT 9313 MIT9313, a genome-scale metabolic model of Prochlorococcus marinus str MIT 9313 MIT9313: 5 reactions and 3 genes.
The model file names no subsystems; reactions are grouped by the subsystem or pathway that their identifiers have in BiGG, VMH, KEGG or MetaCyc, so a group may be only a fragment of its pathway.

1. Methylglyoxal synthase, EC 4.2.3.3
   Dihydroxyacetone phosphate => Methylglyoxal + Phosphate  (cytosol)
   Genes: none (spontaneous)

2. Aldose reductase (methylglyoxal), EC 1.1.1.-
   H+ + Methylglyoxal + Nicotinamide adenine dinucleotide phosphate - reduced => Acetol + Nicotinamide adenine dinucleotide phosphate  (cytosol)
   Genes: WP_011130865.1

3. L-Lactaldehyde:NADP+ 1-oxidoreductase, EC 1.2.1.49
   H+ + Methylglyoxal + Nicotinamide adenine dinucleotide phosphate - reduced => L-Lactaldehyde + Nicotinamide adenine dinucleotide phosphate  (cytosol)

4. Lactoylglutathione lyase, EC 4.4.1.5
   Reduced glutathione + Methylglyoxal => (R)-S-Lactoylglutathione  (cytosol)
   Genes: WP_011131448.1

5. Hydroxyacylglutathione hydrolase, EC 3.1.2.6
   H2O + (R)-S-Lactoylglutathione => Reduced glutathione + H+ + D-Lactate  (cytosol)
   Genes: WP_011130565.1

Genes: WP_011130865.1, WP_011130565.1, WP_011131448.1

Subsystem: Methylglyoxal Metabolism